Cofactor and Prosthetic Group Biosynthesis in Desulfosporosinus acidiphilus SJ4
Subsystem of EMBL GEMs Desulfosporosinus acidiphilus SJ4, a genome-scale metabolic model of Desulfosporosinus acidiphilus SJ4. It holds 107 reactions and 88 genes.
The model file names no subsystems; reactions are grouped by the subsystem or pathway that their identifiers have in BiGG, VMH, KEGG or MetaCyc, so a group may be only a fragment of its pathway.

1. 4-amino-4-deoxychorismate synthase (ADCS), EC 2.6.1.85
   Chorismate + L-Glutamine -> 4-amino-4-deoxychorismate + L-Glutamate  (cytosol)
   Genes: WP_014825367.1 and WP_014825368.1

2. 4-aminobenzoate synthase (ADCL), EC 4.1.3.38
   4-amino-4-deoxychorismate -> 4-Aminobenzoate + H+ + Pyruvate  (cytosol)
   Genes: WP_014825369.1 or WP_014828323.1

3. Dihydropteroate synthase (DHPS2), EC 2.5.1.15
   4-Aminobenzoate + 6-hydroxymethyl-dihydropterin pyrophosphate -> Dihydropteroate + Diphosphate  (cytosol)
   Genes: WP_014825213.1

4. Dihydrofolate synthase (DHFS), EC 6.3.2.17
   ATP + Dihydropteroate + L-Glutamate -> ADP + 7,8-Dihydrofolate + H+ + Phosphate  (cytosol)
   Genes: WP_014829160.1

5. Dihydrofolate reductase (DHFR), EC 1.5.1.3
   7,8-Dihydrofolate + H+ + Nicotinamide adenine dinucleotide phosphate - reduced <-> Nicotinamide adenine dinucleotide phosphate + 5,6,7,8-Tetrahydrofolate  (cytosol)

6. 1-deoxy-D-xylulose 5-phosphate synthase (DXPS), EC 2.2.1.7
   Glyceraldehyde 3-phosphate + H+ + Pyruvate -> CO2 + 1-deoxy-D-xylulose 5-phosphate  (cytosol)
   Genes: WP_014828216.1

7. 1-deoxy-D-xylulose reductoisomerase (DXPRIi), EC 1.1.1.267
   1-deoxy-D-xylulose 5-phosphate + H+ + Nicotinamide adenine dinucleotide phosphate - reduced -> 2-C-methyl-D-erythritol 4-phosphate + Nicotinamide adenine dinucleotide phosphate  (cytosol)
   Genes: WP_014828421.1

8. 2-C-methyl-D-erythritol 4-phosphate cytidylyltransferase (MEPCT), EC 2.7.7.60
   2-C-methyl-D-erythritol 4-phosphate + CTP + H+ -> 4-(cytidine 5'-diphospho)-2-C-methyl-D-erythritol + Diphosphate  (cytosol)
   Genes: WP_014825545.1

9. 4-(cytidine 5'-diphospho)-2-C-methyl-D-erythritol kinase (CDPMEK), EC 2.7.1.148
   4-(cytidine 5'-diphospho)-2-C-methyl-D-erythritol + ATP -> 2-phospho-4-(cytidine 5'-diphospho)-2-C-methyl-D-erythritol + ADP + H+  (cytosol)
   Genes: WP_014825183.1

10. 2-C-methyl-D-erythritol 2,4-cyclodiphosphate synthase (MECDPS), EC 4.6.1.12
   2-phospho-4-(cytidine 5'-diphospho)-2-C-methyl-D-erythritol -> 2-C-methyl-D-erythritol 2,4-cyclodiphosphate + CMP  (cytosol)
   Genes: WP_014825546.1

11. Thiazole phosphate synthesis (THZPSN)
   ATP + L-Cysteine + 1-deoxy-D-xylulose 5-phosphate + L-Tyrosine -> 4-Methyl-5-(2-phosphoethyl)-thiazole + L-Alanine + AMP + CO2 + H+ + H2O + Diphosphate + 4-Hydroxy-benzyl alcohol  (cytosol)
   Genes: WP_014825389.1 or WP_014827430.1

12. Thiamine-phosphate diphosphorylase (TMPPP), EC 2.5.1.3
   2-Methyl-4-amino-5-hydroxymethylpyrimidine diphosphate + 4-Methyl-5-(2-phosphoethyl)-thiazole + H+ -> Diphosphate + Thiamin monophosphate  (cytosol)
   Genes: WP_014827323.1 or WP_014827434.1

13. Thiamine-phosphate kinase (TMPK), EC 2.7.4.16
   ATP + Thiamin monophosphate -> ADP + Thiamine diphosphate  (cytosol)

14. Glutamyl-tRNA synthetase (GLUTRS), EC 6.1.1.24
   ATP + L-Glutamate + TRNA (Glu) -> AMP + L-Glutamyl-tRNA(Glu) + Diphosphate  (cytosol)
   Genes: WP_014825547.1 or WP_083845627.1

15. Glutamyl-tRNA reductase (GLUTRR), EC 1.2.1.70
   L-Glutamyl-tRNA(Glu) + H+ + Nicotinamide adenine dinucleotide phosphate - reduced -> L-Glutamate 1-semialdehyde + Nicotinamide adenine dinucleotide phosphate + TRNA (Glu)  (cytosol)
   Genes: WP_014826913.1

16. Glutamate-1-semialdehyde aminotransferase (G1SAT), EC 5.4.3.8
   L-Glutamate 1-semialdehyde <-> 5-Amino-4-oxopentanoate  (cytosol)
   Genes: WP_014826920.1

17. Porphobilinogen synthase (PPBNGS), EC 4.2.1.24
   2 5-Amino-4-oxopentanoate -> H+ + 2 H2O + Porphobilinogen  (cytosol)
   Genes: WP_014826917.1

18. Hydroxymethylbilane synthase (HMBS), EC 4.3.1.8
   H2O + 4 Porphobilinogen -> Hydroxymethylbilane + 4 Ammonium  (cytosol)
   Genes: WP_014826914.1

19. Uroporphyrinogen-III synthase (UPP3S), EC 4.2.1.75
   Hydroxymethylbilane -> H2O + Uroporphyrinogen III  (cytosol)
   Genes: WP_014826915.1

20. Uroporphyrinogen methyltransferase (UPP3MT), EC 2.1.1.107
   2 S-Adenosyl-L-methionine + Uroporphyrinogen III -> 2 S-Adenosyl-L-homocysteine + Dihydrosirohydrochlorin + H+  (cytosol)
   Genes: WP_014826912.1 or WP_014826915.1

21. Sirohydrochlorin dehydrogenase (NAD) (SHCHD2), EC 1.3.1.76
   Dihydrosirohydrochlorin + Nicotinamide adenine dinucleotide -> H+ + Nicotinamide adenine dinucleotide - reduced + Sirohydrochlorin  (cytosol)
   Genes: WP_014826912.1

22. Sirohydrochlorin ferrochelatase (SHCHF), EC 4.99.1.4
   Fe2+ + Sirohydrochlorin -> 3 H+ + Siroheme  (cytosol)
   Genes: WP_014826912.1

23. O-Phospho-4-hydroxy-L-threonine:2-oxoglutarate aminotransferase (OHPBAT), EC 2.6.1.52
   L-Glutamate + 2-Oxo-3-hydroxy-4-phosphobutanoate <-> 2-Oxoglutarate + O-Phospho-4-hydroxy-L-threonine  (cytosol)
   Genes: WP_014829340.1

24. 4-Hydroxy-L-threonine synthase (4HTHRS), EC 4.2.3.1
   H2O + O-Phospho-4-hydroxy-L-threonine -> 4-Hydroxy-L-threonine + Phosphate  (cytosol)
   Genes: WP_014828048.1

25. 4-Hydroxy-L-threonine kinase (4HTHRK), EC 2.7.1
   4-Hydroxy-L-threonine + ATP -> ADP + H+ + O-Phospho-4-hydroxy-L-threonine  (cytosol)

26. S-adenosylmethione:2-demethylmenaquinone methyltransferase (AMMQT8_2)
   2-Demethylmenaquinone 8 + S-Adenosyl-L-methionine -> S-Adenosyl-L-homocysteine + H+ + Menaquinone 8  (cytosol)
   Genes: WP_049804042.1

27. L-aspartate oxidase (ASPO4)
   L-Aspartate + Menaquinone 8 -> H+ + Iminoaspartate + Menaquinol 8  (cytosol)
   Genes: WP_014826867.1

28. Quinolinate synthase (QULNS), EC 2.5.1.72
   Dihydroxyacetone phosphate + Iminoaspartate -> 2 H2O + Phosphate + Quinolinate  (cytosol)
   Genes: WP_014826865.1

29. Nicotinate-nucleotide diphosphorylase (carboxylating) (NNDPR), EC 2.4.2.19
   2 H+ + 5-Phospho-alpha-D-ribose 1-diphosphate + Quinolinate -> CO2 + Nicotinate D-ribonucleotide + Diphosphate  (cytosol)
   Genes: WP_014826866.1 or WP_014828871.1

30. 4-amino-2-methyl-5-phosphomethylpyrimidine synthetase (AMPMS2)
   5-amino-1-(5-phospho-D-ribosyl)imidazole + H2O + Nicotinamide adenine dinucleotide -> 4-Amino-2-methyl-5-phosphomethylpyrimidine + 2 Formate + 3 H+ + Nicotinamide adenine dinucleotide - reduced  (cytosol)
   Genes: WP_014827429.1

31. Phosphomethylpyrimidine kinase (PMPK), EC 2.7.4.7
   4-Amino-2-methyl-5-phosphomethylpyrimidine + ATP -> 2-Methyl-4-amino-5-hydroxymethylpyrimidine diphosphate + ADP  (cytosol)
   Genes: WP_014827321.1

32. 2-Methyl-4-amino-5-hydroxymethylpyrimidine diphosphatase (2MAHMP)
   2-Methyl-4-amino-5-hydroxymethylpyrimidine diphosphate + H2O -> 4-Amino-2-methyl-5-phosphomethylpyrimidine + H+ + Phosphate  (cytosol)
   Genes: WP_049804148.1

33. Aspartate 1-decarboxylase (ASP1DC), EC 4.1.1.15
   L-Aspartate + H+ -> Beta-Alanine + CO2  (cytosol)
   Genes: WP_014825218.1

34. Pantothenate synthase (PANTS), EC 6.3.2.1
   Beta-Alanine + ATP + (R)-Pantoate -> AMP + H+ + (R)-Pantothenate + Diphosphate  (cytosol)
   Genes: WP_014825217.1

35. Pantothenate kinase (PNTK), EC 2.7.1.33
   ATP + (R)-Pantothenate -> D-4'-Phosphopantothenate + ADP + H+  (cytosol)
   Genes: WP_014825221.1

36. Phosphopantothenate-cysteine ligase (PPNCL2), EC 6.3.2.5
   D-4'-Phosphopantothenate + CTP + L-Cysteine -> N-((R)-4-Phosphopantothenoyl)-L-cysteine + CMP + H+ + Diphosphate  (cytosol)
   Genes: WP_014828564.1

37. Phosphopantothenoylcysteine decarboxylase (PPCDC), EC 4.1.1.36
   N-((R)-4-Phosphopantothenoyl)-L-cysteine + H+ -> CO2 + Pantetheine 4'-phosphate  (cytosol)
   Genes: WP_014828564.1

38. Pantetheine-phosphate adenylyltransferase (PTPATi), EC 2.7.7.3
   ATP + H+ + Pantetheine 4'-phosphate -> Dephospho-CoA + Diphosphate  (cytosol)
   Genes: WP_014826763.1

39. Dephospho-CoA kinase (DPCOAK), EC 2.7.1.24
   ATP + Dephospho-CoA -> ADP + Coenzyme A + H+  (cytosol)
   Genes: WP_014828169.1

40. L-aspartate oxidase (ASPO3)
   L-Aspartate + Ubiquinone-8 -> H+ + Iminoaspartate + Ubiquinol-8  (cytosol)
   Genes: WP_014826867.1

41. L-aspartate oxidase (ASPO5), EC 1.5.99
   L-Aspartate + Fumarate -> H+ + Iminoaspartate + Succinate  (cytosol)
   Genes: WP_014826867.1

42. L-aspartate oxidase (ASPO6), EC 1.4.3.16
   L-Aspartate + O2 -> H+ + Hydrogen peroxide + Iminoaspartate  (cytosol)
   Genes: WP_014826867.1

43. Biotin synthase (BTS3r), EC 2.8.1.6
   Dethiobiotin + 2 Sulfur <-> Biotin + Hydrogen sulfide  (cytosol)
   Genes: WP_014825392.1

44. Biotin synthase (BTS4), EC 2.8.1.6
   S-Adenosyl-L-methionine + Dethiobiotin + Sulfur -> Biotin + 5'-Deoxyadenosine + H+ + L-Methionine  (cytosol)
   Genes: WP_014825803.1

45. 5'-deoxyadenosine nuclosidase (5DOAN)
   5'-Deoxyadenosine + H2O -> 5'-deoxyribose + Adenine  (cytosol)

46. Cobinamide adenyltransferase (CBIAT), EC 2.5.1.17
   ATP + Cobinamide + H+ <-> Adenosyl cobinamide + Inorganic triphosphate  (cytosol)
   Genes: WP_014827394.1 or WP_014827733.1 or WP_014828001.1

47. Cob(I)alamin adenosyltransferase (CBLAT), EC 2.5.1.17
   ATP + Cob(I)alamin + H+ <-> Adenosylcobalamin + Inorganic triphosphate  (cytosol)
   Genes: WP_014827394.1 or WP_014827733.1 or WP_014828001.1

48. Cobinamide adenyltransferase (CBIAT_DELETE)
   ATP + Cobinamide + H2O -> Adenosyl cobinamide + Phosphate + Diphosphate  (cytosol)
   Genes: WP_014827394.1

49. Cob(I)alamin adenosyltransferase (CBLAT_DELETE), EC 2.5.1.17
   ATP + Cob(I)alamin + H2O -> Adenosylcobalamin + Phosphate + Diphosphate  (cytosol)
   Genes: WP_014827394.1

50. Cyclic pyranopterin monophosphate synthase (CPMPS), EC 4.1.99.18
   GTP + H2O -> Cyclic pyranopterin monophosphate + Diphosphate  (cytosol)
   Genes: (WP_014825852.1 and WP_014825853.1) or (WP_014825853.1 and WP_014827629.1)

51. Molybdopterin synthase (MPTS)
   Cyclic pyranopterin monophosphate + Cu2+ + 2 MoaD Protein with thiocarboxylate -> 5 H+ + 2 MoaD Protein with carboxylate + Molybdopterin  (cytosol)

52. Molybdopterin synthase sulfurylase (MPTSS)
   ATP + H+ + MoaD Protein with carboxylate -> MoaD Protein with bound AMP + Diphosphate  (cytosol)

53. MoaD sulfuration (nadh, assumed) (MOADSUx)
   IscS with bound sulfur + MoaD Protein with bound AMP + Nicotinamide adenine dinucleotide - reduced -> AMP + IscS sulfur acceptor protein + MoaD Protein with thiocarboxylate + Nicotinamide adenine dinucleotide  (cytosol)

54. ISC Cysteine desulfuration (ICYSDS)
   L-Cysteine + IscS sulfur acceptor protein -> L-Alanine + IscS with bound sulfur  (cytosol)
   Genes: WP_014828337.1

55. Molybdopterin adenylyltransferase (MPTAT), EC 2.7.7.75
   ATP + H+ + Molybdopterin -> Adenylated molybdopterin + Diphosphate  (cytosol)
   Genes: WP_014825855.1

56. Bis-molybdenum cofactor synthase (BMOCOS)
   Molybdenum cofactor + Adenylated molybdopterin -> AMP + Bis-molybdenum cofactor + Cu2+  (cytosol)
   Genes: WP_014828655.1

57. Bis-molybdopterin guanine dinucleotide synthase (single GDP) (BMOGDS1)
   Bis-molybdenum cofactor + GTP + H+ -> Bis-molybdopterin mono-guanine dinucleotide + Diphosphate  (cytosol)
   Genes: WP_014825850.1 or WP_014828654.1

58. Bis-molybdopterin guanine dinucleotide synthase (BMOGDS2)
   Bis-molybdopterin mono-guanine dinucleotide + GTP + H+ -> Bis-molybdopterin guanine dinucleotide + Diphosphate  (cytosol)
   Genes: WP_014825850.1 or WP_014828654.1

59. Molybdenum cofactor synthase (MOCOS)
   2 H+ + Molybdate + Adenylated molybdopterin -> AMP + Cu2+ + H2O + Molybdenum cofactor  (cytosol)
   Genes: WP_014828655.1

60. 3,4-Dihydroxy-2-butanone-4-phosphate synthase (DB4PS), EC 4.1.99.12
   D-Ribulose 5-phosphate -> 3,4-dihydroxy-2-butanone 4-phosphate + Formate + H+  (cytosol)
   Genes: WP_085939250.1

61. Riboflavin synthase (RBFSa), EC 2.5.1.78
   4-(1-D-Ribitylamino)-5-aminouracil + 3,4-dihydroxy-2-butanone 4-phosphate -> 6,7-Dimethyl-8-(1-D-ribityl)lumazine + 2 H2O + Phosphate  (cytosol)
   Genes: WP_014827885.1

62. Riboflavin synthase (RBFSb), EC 2.5.1.9
   2 6,7-Dimethyl-8-(1-D-ribityl)lumazine -> 4-(1-D-Ribitylamino)-5-aminouracil + Riboflavin  (cytosol)

63. Riboflavin kinase (RBFK), EC 2.7.1.26
   ATP + Riboflavin -> ADP + FMN + H+  (cytosol)
   Genes: WP_014828409.1

64. FMN adenylyltransferase (FMNAT), EC 2.7.7.2
   ATP + FMN + H+ -> Flavin adenine dinucleotide oxidized + Diphosphate  (cytosol)
   Genes: WP_014828409.1

65. FMN reductase (FMNRx), EC 1.5.1.42
   FMN + H+ + Nicotinamide adenine dinucleotide - reduced -> Reduced FMN + Nicotinamide adenine dinucleotide  (cytosol)
   Genes: WP_014825484.1 or WP_014827842.1

66. 1,4-dihydroxy-2-napthoyl-CoA synthase (DHNCOAS)
   H+ + O-Succinylbenzoyl-CoA -> 1,4-dihydroxy-2-napthoyl-CoA + H2O  (cytosol)

67. 1,4-dihydroxy-2-napthoyl-CoA thioesterase (DHNCOAT)
   1,4-dihydroxy-2-napthoyl-CoA + H2O -> Coenzyme A + 1,4-Dihydroxy-2-naphthoate + H+  (cytosol)
   Genes: WP_014827822.1

68. 1,4-dihydroxy-2-naphthoate octaprenyltransferase (DHNAOT4), EC 2.5.1.74
   1,4-Dihydroxy-2-naphthoate + H+ + All-trans-Octaprenyl diphosphate -> 2-Demethylmenaquinol 8 + CO2 + Diphosphate  (cytosol)
   Genes: WP_014826904.1 and WP_014827016.1

69. S-adenosylmethione:2-demthylmenaquinole methyltransferase (menaquinone 8) (AMMQLT8), EC 2.1.1.163
   2-Demethylmenaquinol 8 + S-Adenosyl-L-methionine -> S-Adenosyl-L-homocysteine + H+ + Menaquinol 8  (cytosol)
   Genes: WP_014827222.1 or WP_049804042.1

70. 1-hydroxy-2-methyl-2-(E)-butenyl 4-diphosphate reductase (dmpp) (DMPPS), EC 1.17.1.2
   H+ + 1-hydroxy-2-methyl-2-(E)-butenyl 4-diphosphate + Nicotinamide adenine dinucleotide - reduced -> Dimethylallyl diphosphate + H2O + Nicotinamide adenine dinucleotide  (cytosol)
   Genes: WP_014826814.1

71. Dimethylallyltranstransferase (DMATT), EC 2.5.1.1
   Dimethylallyl diphosphate + Isopentenyl diphosphate -> Geranyl diphosphate + Diphosphate  (cytosol)
   Genes: WP_014826927.1 or WP_014828219.1

72. Geranyltranstransferase (GRTT), EC 2.5.1.10
   Geranyl diphosphate + Isopentenyl diphosphate -> Farnesyl diphosphate + Diphosphate  (cytosol)
   Genes: WP_014826927.1 or WP_014828219.1

73. Octaprenyl pyrophosphate synthase (OCTDPS), EC 2.5.1.90
   Farnesyl diphosphate + 5 Isopentenyl diphosphate -> All-trans-Octaprenyl diphosphate + 5 Diphosphate  (cytosol)
   Genes: WP_014826927.1

74. Undecaprenyl diphosphate synthase (UDCPDPS), EC 2.5.1, 2.5.1.31, 2.5.1.
   Farnesyl diphosphate + 8 Isopentenyl diphosphate -> 8 Diphosphate + Undecaprenyl diphosphate  (cytosol)
   Genes: WP_014828424.1

75. Erythrose 4-phosphate dehydrogenase (E4PD), EC 1.2.1.72
   D-Erythrose 4-phosphate + H2O + Nicotinamide adenine dinucleotide <-> 4-Phospho-D-erythronate + 2 H+ + Nicotinamide adenine dinucleotide - reduced  (cytosol)
   Genes: WP_014827828.1

76. Erythronate 4-phosphate (4per) dehydrogenase (PERD), EC 1.1.1.290
   4-Phospho-D-erythronate + Nicotinamide adenine dinucleotide <-> H+ + Nicotinamide adenine dinucleotide - reduced + 2-Oxo-3-hydroxy-4-phosphobutanoate  (cytosol)

77. Glutathione oxidoreductase (GTHOr), EC 1.8.1.7
   Oxidized glutathione + H+ + Nicotinamide adenine dinucleotide phosphate - reduced <-> 2 Reduced glutathione + Nicotinamide adenine dinucleotide phosphate  (cytosol)

78. Glutathione hydralase (periplasmic) (GTHRDHpp), EC 3.4.19, 3.4.19.13
   Reduced glutathione + H2O -> Cys-Gly + L-Glutamate  (periplasm)

79. GTP cyclohydrolase I (GTPCI), EC 3.5.4.16
   GTP + H2O -> 2-Amino-4-hydroxy-6-(erythro-1,2,3-trihydroxypropyl)dihydropteridine triphosphate + Formate + H+  (cytosol)
   Genes: WP_041276536.1

80. Dihydroneopterin triphosphate pyrophosphatase (DNTPPA), EC 3.6.1.67
   2-Amino-4-hydroxy-6-(erythro-1,2,3-trihydroxypropyl)dihydropteridine triphosphate + H2O -> Dihydroneopterin monophosphate + H+ + Diphosphate  (cytosol)
   Genes: WP_014825533.1 or WP_014828384.1

81. Dihydroneopterin monophosphate dephosphorylase (DNMPPA), EC 3.6.1.-
   Dihydroneopterin monophosphate + H2O -> Dihydroneopterin + Phosphate  (cytosol)
   Genes: WP_014828384.1

82. Dihydroneopterin aldolase reversible (DHNPA2r), EC 4.1.2.25
   Dihydroneopterin <-> 6-hydroxymethyl dihydropterin + Glycolaldehyde  (cytosol)
   Genes: WP_014825214.1 or WP_014829463.1

83. 6-hydroxymethyl-dihydropterin pyrophosphokinase (HPPK2), EC 2.7.6.3
   6-hydroxymethyl dihydropterin + ATP -> 6-hydroxymethyl-dihydropterin pyrophosphate + AMP + H+  (cytosol)
   Genes: WP_014825215.1

84. GTP cyclohydrolase II (25drapp) (GTPCII2), EC 3.5.4.25
   GTP + 3 H2O -> 2,5-Diamino-6-(ribosylamino)-4-(3H)-pyrimidinone 5'-phosphate + Formate + 2 H+ + Diphosphate  (cytosol)
   Genes: WP_085939250.1

85. Diaminohydroxyphosphoribosylaminopryrimidine deaminase (25drapp) (DHPPDA2), EC 3.5.4.26
   2,5-Diamino-6-(ribosylamino)-4-(3H)-pyrimidinone 5'-phosphate + H+ + H2O -> 5-Amino-6-(5'-phosphoribosylamino)uracil + Ammonium  (cytosol)
   Genes: WP_014827882.1

86. 5-amino-6-(5-phosphoribosylamino)uracil reductase (APRAUR), EC 1.1.1.193
   5-Amino-6-(5'-phosphoribosylamino)uracil + H+ + Nicotinamide adenine dinucleotide phosphate - reduced -> 5-Amino-6-(5'-phosphoribitylamino)uracil + Nicotinamide adenine dinucleotide phosphate  (cytosol)
   Genes: WP_014827882.1

87. Pyrimidine phosphatase (PMDPHT), EC 3.1.3.-
   5-Amino-6-(5'-phosphoribitylamino)uracil + H2O -> 4-(1-D-Ribitylamino)-5-aminouracil + Phosphate  (cytosol)

88. GTP diphosphokinase (GTPDPK), EC 2.7.6.5
   ATP + GTP -> AMP + Guanosine 3'-diphosphate 5'-triphosphate + H+  (cytosol)
   Genes: WP_014828346.1

89. Guanosine 3'-diphosphate 5'-triphosphate 3'-diphosphatase (GDPTPDP), EC 3.1.7.2
   Guanosine 3'-diphosphate 5'-triphosphate + H2O -> GTP + Diphosphate  (cytosol)

90. Hydroxymethylpyrimidine kinase (ATP) (HMPK1), EC 2.7.1.49
   4-Amino-5-hydroxymethyl-2-methylpyrimidine + ATP -> 4-Amino-2-methyl-5-phosphomethylpyrimidine + ADP + H+  (cytosol)
   Genes: WP_014825472.1 or WP_014827321.1

91. 1-hydroxy-2-methyl-2-(E)-butenyl 4-diphosphate reductase (ipdp) (IPDPS), EC 1.17.1.2
   H+ + 1-hydroxy-2-methyl-2-(E)-butenyl 4-diphosphate + Nicotinamide adenine dinucleotide - reduced -> H2O + Isopentenyl diphosphate + Nicotinamide adenine dinucleotide  (cytosol)
   Genes: WP_014826814.1

92. 3-methyl-2-oxobutanoate hydroxymethyltransferase (MOHMT), EC 2.1.2.11
   3-Methyl-2-oxobutanoate + H2O + 5,10-Methylenetetrahydrofolate -> 2-Dehydropantoate + 5,6,7,8-Tetrahydrofolate  (cytosol)
   Genes: WP_014827139.1 or WP_014827979.1

93. 2-dehydropantoate 2-reductase (DPR), EC 1.1.1.169
   2-Dehydropantoate + H+ + Nicotinamide adenine dinucleotide phosphate - reduced -> Nicotinamide adenine dinucleotide phosphate + (R)-Pantoate  (cytosol)
   Genes: WP_014826142.1 or WP_014828138.1

94. NAD diphosphatase (NADDP), EC 3.6.1.9
   H2O + Nicotinamide adenine dinucleotide -> AMP + 2 H+ + NMN  (cytosol)
   Genes: WP_014825912.1 or WP_014826250.1

95. Nicotinamide-nucleotide adenylyltransferase (NMNAT), EC 2.7.7.18
   ATP + H+ + NMN -> Nicotinamide adenine dinucleotide + Diphosphate  (cytosol)
   Genes: WP_014828904.1

96. NAD kinase (NADK), EC 2.7.1.23
   ATP + Nicotinamide adenine dinucleotide -> ADP + H+ + Nicotinamide adenine dinucleotide phosphate  (cytosol)
   Genes: WP_014828214.1

97. NAD synthase (nh3) (NADS1), EC 6.3.1.5
   ATP + Deamino-NAD+ + Ammonium -> AMP + H+ + Nicotinamide adenine dinucleotide + Diphosphate  (cytosol)
   Genes: WP_014825619.1

98. Nicotinamidase (NNAM), EC 3.5.1.19
   H2O + Nicotinamide -> Nicotinate + Ammonium  (cytosol)
   Genes: WP_014829006.1

99. Pyridoxamine kinase (PYDAMK), EC 2.7.1.35
   ATP + Pyridoxamine -> ADP + H+ + Pyridoxamine 5'-phosphate  (cytosol)
   Genes: WP_014825472.1

100. Pyridoxamine 5'-phosphate oxidase (PYAM5PO), EC 1.4.3.5
   H2O + O2 + Pyridoxamine 5'-phosphate -> Hydrogen peroxide + Ammonium + Pyridoxal 5'-phosphate  (cytosol)
   Genes: WP_014825808.1

101. Pyridoxal 5-phosphate phosphatase (PYDXPP), EC 3.1.3.74
   H2O + Pyridoxal 5'-phosphate -> Phosphate + Pyridoxal  (cytosol)
   Genes: WP_049804148.1

102. Pyridoxal kinase (PYDXK), EC 2.7.1.35
   ATP + Pyridoxal -> ADP + H+ + Pyridoxal 5'-phosphate  (cytosol)
   Genes: WP_014825472.1

103. Thiamine kinase (TMK), EC 2.7.1.89
   ATP + Thiamin -> ADP + H+ + Thiamin monophosphate  (cytosol)
   Genes: WP_014828008.1

104. Iron-sulfur cluster damage (peroxide, spontaneous) (FESD1s)
   2 [4Fe-4S] iron-sulfur cluster + 2 H+ + Hydrogen peroxide -> 2 [3Fe-4S] damaged iron-sulfur cluster + 2 Fe3+ + 2 H2O  (cytosol)
   Genes: none (spontaneous)

105. Iron-sulfur cluster repair (FESR)
   [3Fe-4S] damaged iron-sulfur cluster + Fe2+ -> [4Fe-4S] iron-sulfur cluster  (cytosol)
   Genes: WP_014827599.1

106. Pyridoxine 5-phosphate phosphatase (PDXPP), EC 3.1.3.74
   H2O + Pyridoxine 5'-phosphate -> Phosphate + Pyridoxine  (cytosol)
   Genes: WP_049804148.1

107. Pyridoxine kinase (PYDXNK), EC 2.7.1.35
   ATP + Pyridoxine -> ADP + H+ + Pyridoxine 5'-phosphate  (cytosol)
   Genes: WP_014825472.1

Genes: WP_049804148.1, WP_014828048.1, WP_014825369.1, WP_014828323.1, WP_014825367.1, WP_014825368.1, WP_014827222.1, WP_049804042.1, WP_014827429.1, WP_014827882.1, WP_014825218.1, WP_014826867.1, WP_014828655.1, WP_014825850.1, WP_014828654.1, WP_014825392.1, WP_014825803.1, WP_014827394.1, WP_014827733.1, WP_014828001.1, WP_014825183.1, WP_014825852.1, WP_014825853.1, WP_014827629.1, WP_085939250.1, WP_014829160.1, WP_014826904.1, WP_014827016.1, WP_014827822.1, WP_014825214.1, WP_014829463.1, WP_014825213.1, WP_014826927.1, WP_014828219.1, WP_014826814.1, WP_014828384.1, WP_014825533.1, WP_014828169.1, WP_014826142.1, WP_014828138.1, WP_014828421.1, WP_014828216.1, WP_014827828.1, WP_014827599.1, WP_014828409.1, WP_014825484.1, WP_014827842.1, WP_014826920.1, WP_014826913.1, WP_014825547.1, WP_083845627.1, WP_041276536.1, WP_014828346.1, WP_014826914.1, WP_014825472.1, WP_014827321.1, WP_014825215.1, WP_014828337.1, WP_014825546.1, WP_014825545.1, WP_014827139.1, WP_014827979.1, WP_014825855.1, WP_014825912.1, WP_014826250.1, WP_014828214.1, WP_014825619.1, WP_014828904.1, WP_014829006.1, WP_014826866.1, WP_014828871.1, WP_014829340.1, WP_014825217.1, WP_014825221.1, WP_014826917.1, WP_014828564.1, WP_014826763.1, WP_014825808.1, WP_014826865.1, WP_014827885.1, WP_014826912.1, WP_014825389.1, WP_014827430.1, WP_014828008.1, WP_014827323.1, WP_014827434.1, WP_014828424.1, WP_014826915.1